Organism: Gillisella taibaishanensis. Proteins placed by automatic annotation (unreviewed entries).

Sub-pathway: glutathione from L-cysteine and L-glutamate
Step 2 of 2: glutathione synthase (EC 6.3.2.3). Genes: gshB (BJF91_06720, A0A1Q9A8L1)
  gamma-L-glutamyl-L-cysteine + glycine + ATP = glutathione + ADP + phosphate + H(+) [RHEA:13557]

Pathway: glutathione biosynthesis (sulfur metabolism) in Gillisella taibaishanensis.
